A KEGG organism pathway
Organism: Phalacrocorax carbo (great cormorant) (Eukaryotes > Animals > Birds > other Neoaves)
Derived from the reference map by orthology, which does not show that the pathway is active here.

## Reactions
- beta-Carotene => Retinal. beta-Carotene + Oxygen <=> 2 Retinal (R00032, EC 1.13.11.63). Catalysed by beta-carotene 15,15'-dioxygenase: BCO1 (104048413).
- Retinal => Retinoate. Retinal + NAD+ + H2O <=> Retinoate + NADH + H+ (R02123, EC 1.2.1.36). Catalysed by retinal dehydrogenase: ALDH1A3 (104048159), ALDH1A1 (104050547), ALDH1A2 (104053800).
- Retinoate => all-trans-Retinoyl-beta-glucuronide. Retinoate + UDP-glucuronate <=> all-trans-Retinoyl-beta-glucuronide + UDP (R02902, EC 2.4.1.17). Catalysed by glucuronosyltransferase: 104045282, 104050618, 104053578.
- Retinoate => all-trans-18-Hydroxyretinoic acid. Retinoate + [Reduced NADPH---hemoprotein reductase] + Oxygen <=> all-trans-18-Hydroxyretinoic acid + [Oxidized NADPH---hemoprotein reductase] + H2O (R08390, EC 1.14.14.1, 1.14.14.-). Catalysed by cytochrome P450 family 2 subfamily C: CYP2C45 (104045589), CYP2AF1 (104049798); cytochrome P450 family 3 subfamily A: 104053499, 104053500; cytochrome P450 family 26 subfamily A: 104041391.
- Retinoate => all-trans-5,6-Epoxyretinoic acid. Retinoate + NADPH + H+ + Oxygen <=> all-trans-5,6-Epoxyretinoic acid + NADP+ + H2O (R08391, EC 1.14.14.1). Catalysed by cytochrome P450 family 3 subfamily A: 104053499, 104053500.
- Retinoate => all-trans-4-Hydroxyretinoic acid. Retinoate + [Reduced NADPH---hemoprotein reductase] + Oxygen <=> all-trans-4-Hydroxyretinoic acid + [Oxidized NADPH---hemoprotein reductase] + H2O (R08392, EC 1.14.14.1, 1.14.14.-). Catalysed by cytochrome P450 family 2 subfamily C: CYP2C45, CYP2AF1; cytochrome P450 family 2 subfamily W1: 104049129; cytochrome P450 family 3 subfamily A: 104053499, 104053500; cytochrome P450 family 26 subfamily A: 104041391.
- Retinal => Retinoate. Retinal + Oxygen + H2O <=> Retinoate + Hydrogen peroxide (R02125, EC 1.2.3.1). Catalysed by aldehyde oxidase: AOX1 (104053673).
- 11-cis-Retinal <=> 11-cis-Retinol. 11-cis-Retinol + NAD+ <=> 11-cis-Retinal + NADH + H+ (R03048, EC 1.1.1.-). Catalysed by retinol dehydrogenase 10: RDH10 (104052586).
- 11-cis-Retinal <=> 11-cis-Retinol. 11-cis-Retinol + NADP+ <=> 11-cis-Retinal + NADPH + H+ (R08380, EC 1.1.1.-). Catalysed by retinol dehydrogenase 10: RDH10.
- 9-cis-Retinal => 9-cis-Retinoic acid. 9-cis-Retinal + Oxygen + H2O <=> 9-cis-Retinoic acid + Hydrogen peroxide (R08384, EC 1.2.3.1). Catalysed by aldehyde oxidase: AOX1.
- 9-cis-Retinal => 9-cis-Retinoic acid. 9-cis-Retinal + NAD+ + H2O <=> 9-cis-Retinoic acid + NADH + H+ (R08385, EC 1.2.1.36). Catalysed by retinal dehydrogenase: ALDH1A3, ALDH1A1, ALDH1A2.
- 9-cis-Retinol <=> 9-cis-Retinal. 9-cis-Retinol + NADP+ <=> 9-cis-Retinal + NADPH + H+ (R08383, EC 1.1.1.-). Catalysed by retinol dehydrogenase 12: 104049730.
- Retinol <=> Retinal. Retinol + NAD+ <=> Retinal + NADH + H+ (R02124, EC 1.1.1.1, 1.1.1.105). Catalysed by S-(hydroxymethyl)glutathione dehydrogenase / alcohol dehydrogenase: ADH5 (104050052); retinol dehydrogenase / 3alpha-hydroxysteroid dehydrogenase: DHRS9 (104043237); alcohol dehydrogenase 1/7: 104042654, 104042655; all-trans-retinol dehydrogenase (NAD+): 104048640, 104051433; dehydrogenase/reductase SDR family member 7C: DHRS7C (104040466).
- Retinyl ester => Retinol. Retinyl palmitate + H2O <=> Retinol + Hexadecanoic acid (R02368, EC 3.1.1.-). Catalysed by patatin-like phospholipase domain-containing protein 4: PNPLA4 (104050057).
- Retinol => all-trans-13,14-Dihydroretinol. all-trans-13,14-Dihydroretinol + Acceptor <=> Retinol + Reduced acceptor (R07163, EC 1.3.99.23). Catalysed by all-trans-retinol 13,14-reductase: RETSAT (104052897).
- Retinol <=> Retinal. Retinol + NADP+ <=> Retinal + NADPH + H+ (R08379, EC 1.1.1.300, 1.1.1.-). Catalysed by short-chain dehydrogenase/reductase 3: DHRS3 (104051518); retinol dehydrogenase 8: RDH8 (104041292); retinol dehydrogenase 10: RDH10; retinol dehydrogenase 12: 104049730.
- Retinyl ester => 11-cis-Retinol. Retinyl ester + H2O <=> 11-cis-Retinol + Fatty acid (R08388, EC 3.1.1.64). Catalysed by retinoid isomerohydrolase / lutein isomerase: RPE65 (104049861).
- Retinol => all-trans-3,4-Didehydroretinol. Retinol + 2 Reduced adrenal ferredoxin + 2 H+ + Oxygen <=> all-trans-3,4-Didehydroretinol + 2 Oxidized adrenal ferredoxin + 2 H2O (R11952, EC 1.14.19.53). Catalysed by all-trans-retinol 3,4-desaturase: 104049209.

Name of this pathway: Retinol metabolism - Phalacrocorax carbo (great cormorant)
KEGG pathway pcao00830
Class: Metabolism > Metabolism of cofactors and vitamins
